Siroheme biosynthesis in Leptospira semungkisensis

Class: Porphyrin-containing compound metabolism. Proteins placed by automatic annotation (unreviewed entries).

Sub-pathway: sirohydrochlorin from precorrin-2
Step 1 of 1: precorrin-2 dehydrogenase (EC 1.3.1.76). Genes: EHO59_03920 (A0A4R9G6W1)
  precorrin-2 + NAD(+) = sirohydrochlorin + NADH + 2 H(+) [RHEA:15613]
